Predicted complex C8orf76-EPS8L2-STK10
Organism: Homo sapiens
Complex Portal accession: CPX-21577

Components:
- STK10 (Serine/threonine-protein kinase 10, UniProt O94804)
- C8orf76 (Uncharacterized protein C8orf76, UniProt Q96K31)
- EPS8L2 (Epidermal growth factor receptor kinase substrate 8-like protein 2, UniProt Q9H6S3)

hu.MAP: huMAP3_09599.1
Evidence: machine learning method evidence used in automatic assertion (ECO:0008004)